Organism: Planoprotostelium fungivorum. Proteins placed by automatic annotation (unreviewed entries).

Other members. Genes: PROFUN_14657 (A0A2P6MMQ6), PROFUN_02508 (A0A2P6MP55), PROFUN_16368 (A0A2P6MR59), PROFUN_07995 (A0A2P6MV97), PROFUN_08808 (A0A2P6MVU1), PROFUN_14804 (A0A2P6MYQ0), PROFUN_14511 (A0A2P6MZP5), PROFUN_00521 (A0A2P6N183), PROFUN_13820 (A0A2P6N303), PROFUN_00981 (A0A2P6N4C9), PROFUN_10942 (A0A2P6NC45), PROFUN_10226 (A0A2P6NEG4), PROFUN_09767 (A0A2P6NFB3), PROFUN_09588 (A0A2P6NGT2), PROFUN_08853 (A0A2P6NIY2), PROFUN_07103 (A0A2P6NMG8), PROFUN_06098 (A0A2P6NPT9), PROFUN_03692 (A0A2P6NSK8), PROFUN_04812 (A0A2P6NSZ7), PROFUN_01613 (A0A2P6NTR9), PROFUN_04170 (A0A2P6NVT9), PROFUN_02276 (A0A2P6NYJ9)

Pathway: protein ubiquitination (protein modification) in Planoprotostelium fungivorum.
